# Coenzyme metabolism > phylloquinone biosynthesis > 2-phytyl-1,4-naphthoquinone methyltransferase (MenG)

Organism: Chara braunii
Source: MapMan bin assignment (PLAZA 5.0)

Genes assigned to this bin (1):
- MENG

Identifier: 7.14.8
Parent bin: Coenzyme metabolism > phylloquinone biosynthesis
